Oxidative Phosphorylation in Virgibacillus necropolis LMG 19488
Subsystem of EMBL GEMs Virgibacillus necropolis LMG 19488, a genome-scale metabolic model of Virgibacillus necropolis LMG 19488. It holds 14 reactions and 16 genes.
The model file names no subsystems; reactions are grouped by the subsystem or pathway that their identifiers have in BiGG, VMH, KEGG or MetaCyc, so a group may be only a fragment of its pathway.

1. Glycerol-3-phosphate dehydrogenase (ubiquinone-8)
   Glycerol 3-phosphate + Ubiquinone-8 -> Dihydroxyacetone phosphate + Ubiquinol-8  (cytosol)
   Genes: WP_089531605.1

2. Glycerol-3-phosphate dehydrogenase (menaquinone-8)
   Glycerol 3-phosphate + Menaquinone 8 -> Dihydroxyacetone phosphate + Menaquinol 8  (cytosol)
   Genes: WP_089531605.1

3. Glucose dehydrogenase (ubiquinone-8 as acceptor) (periplasm)
   Ubiquinone-8 [cytosol] + D-Glucose [periplasm] + H2O [periplasm] -> Ubiquinol-8 [cytosol] + D-Gluconate [periplasm] + H+ [periplasm]
   Genes: WP_089530188.1

4. L-Lactate dehydrogenase (ubiquinone), EC 1.1.2.3
   L-Lactate + Ubiquinone-8 -> Pyruvate + Ubiquinol-8  (cytosol)
   Genes: WP_089531237.1 and WP_089531239.1 and WP_089531241.1

5. Pyruvate oxidase
   H2O + Pyruvate + Ubiquinone-8 -> Acetate + CO2 + Ubiquinol-8  (cytosol)
   Genes: WP_089531429.1

6. L-Lactate dehydrogenase (menaquinone), EC 1.1.2.3
   L-Lactate + Menaquinone 8 -> Menaquinol 8 + Pyruvate  (cytosol)
   Genes: WP_089531237.1 and WP_089531239.1 and WP_089531241.1

7. NADH dehydrogenase (menaquinone-8 & 0 protons)
   H+ + Menaquinone 8 + NADH -> Menaquinol 8 + NAD+  (cytosol)
   Genes: WP_089530501.1

8. NADPH Quinone Reductase (Menaquinone-8)
   H+ + Menaquinone 8 + NADPH -> Menaquinol 8 + NADP+  (cytosol)
   Genes: WP_089530501.1

9. NAD transhydrogenase, EC 1.6.1.3
   NAD+ + NADPH -> NADH + NADP+  (cytosol)
   Genes: WP_089531787.1

10. Nitrate reductase (Ubiquinol-8) (periplasm)
   2 H+ [cytosol] + Nitrate [cytosol] + Ubiquinol-8 [cytosol] -> H2O [cytosol] + Nitrite [cytosol] + Ubiquinone-8 [cytosol] + 2 H+ [periplasm]

11. QRr
   H+ + NADPH + Ubiquinone -> NADP+ + Ubiquinol  (cytosol)
   Genes: WP_089530495.1

12. Thioredoxin reductase (NADPH), EC 1.8.1.9
   H+ + NADPH + Oxidized thioredoxin -> NADP+ + Reduced thioredoxin  (cytosol)
   Genes: WP_089531607.1 or WP_089531734.1 or WP_089532342.1 or WP_089533350.1 or WP_089533540.1 or WP_089534109.1 or WP_089534330.1

13. Dimethyl sulfoxide reductase (Demethylmenaquinol 8)
   2-Demethylmenaquinol 8 [cytosol] + Dimethyl sulfoxide [extracellular space] -> 2-Demethylmenaquinone 8 [cytosol] + Dimethyl sulfide [extracellular space] + H2O [extracellular space]

14. Glycerol-3-phosphate dehydrogenase (demethylmenaquinone-8), EC 1.1.99.5
   2-Demethylmenaquinone 8 + Glycerol 3-phosphate -> 2-Demethylmenaquinol 8 + Dihydroxyacetone phosphate  (cytosol)
   Genes: WP_089531605.1

Genes: WP_089531605.1, WP_089530188.1, WP_089531237.1, WP_089531239.1, WP_089531241.1, WP_089530501.1, WP_089531787.1, WP_089531429.1, WP_089530495.1, WP_089531607.1, WP_089531734.1, WP_089532342.1, WP_089533350.1, WP_089533540.1, WP_089534109.1, WP_089534330.1